A KEGG organism pathway
Organism: Pseudoduganella albidiflava (Prokaryotes > Bacteria > Betaproteobacteria > Pseudoduganella)
The steps and any description are KEGG's general ones. This genome's genes are matched to them by orthology.
Only part of this genome's gene assignments is listed here.

Interactions and regulation (reference wiring, genes placed by orthology):
EYF70_05560 [glrK] activates EYF70_05550 [glrR] by phosphorylation.

Genes:
EYF70_02975: beta-mannosidase [K01218; EC 3.2.1.78]
ribA (EYF70_06780): GTP cyclohydrolase II [K01497; EC 3.5.4.25]
EYF70_25055: anthranilate synthase component I [K01657; EC 4.1.3.27]
EYF70_00350: polysaccharide lyase family 1 protein [K01728; EC 4.2.2.2]
EYF70_16920: hypothetical protein [K01728; EC 4.2.2.2]
EYF70_04050: ABC transporter ATP-binding protein [K01995]
EYF70_07995: branched-chain amino acid ABC transporter ATP-binding protein/permease [K01995, K01998]
EYF70_16050: ABC transporter ATP-binding protein [K01995]
EYF70_28315: ABC transporter ATP-binding protein [K01995]
EYF70_28705: ABC transporter ATP-binding protein [K01995]
EYF70_04055: ABC transporter ATP-binding protein [K01996]
EYF70_08000: ABC transporter ATP-binding protein [K01996]
EYF70_16045: ABC transporter ATP-binding protein [K01996]
EYF70_28335: ABC transporter ATP-binding protein [K01996]
EYF70_28700: ABC transporter ATP-binding protein [K01996]
EYF70_04040: branched-chain amino acid ABC transporter permease [K01997]
EYF70_07990: branched-chain amino acid ABC transporter permease [K01997]
EYF70_16060: branched-chain amino acid ABC transporter permease [K01997]
EYF70_28320: branched-chain amino acid ABC transporter permease [K01997]
EYF70_28690: branched-chain amino acid ABC transporter permease [K01997]
EYF70_04045: ABC transporter ATP-binding protein [K01998]
EYF70_16055: branched-chain amino acid ABC transporter permease [K01998]
EYF70_28325: branched-chain amino acid ABC transporter permease [K01998]
EYF70_28685: branched-chain amino acid ABC transporter permease [K01998]
EYF70_03330: branched-chain amino acid ABC transporter substrate-binding protein [K01999]
EYF70_03790: branched-chain amino acid ABC transporter substrate-binding protein [K01999]
EYF70_03795: branched-chain amino acid ABC transporter substrate-binding protein [K01999]
EYF70_08030: ABC transporter substrate-binding protein [K01999]
EYF70_13775: ABC transporter substrate-binding protein [K01999]
EYF70_14920: ABC transporter substrate-binding protein [K01999]
EYF70_16025: ABC transporter substrate-binding protein [K01999]
EYF70_16090: ABC transporter substrate-binding protein [K01999]
EYF70_16815: branched-chain amino acid ABC transporter substrate-binding protein [K01999]
EYF70_28330: ABC transporter permease [K01999]
EYF70_28695: ABC transporter substrate-binding protein [K01999]
EYF70_11685: ABC transporter ATP-binding protein [K02031]
EYF70_14545: ABC transporter ATP-binding protein [K02031]
EYF70_18780: ABC transporter ATP-binding protein [K02031]
EYF70_22840: ABC transporter ATP-binding protein [K02031]
EYF70_11690: ABC transporter permease [K02033]
EYF70_14535: ABC transporter permease [K02033]
EYF70_18790: ABC transporter permease [K02033]
EYF70_22850: ABC transporter permease [K02033]
EYF70_11695: ABC transporter permease [K02034]
EYF70_14540: ABC transporter permease [K02034]
EYF70_18785: ABC transporter permease [K02034]
EYF70_22845: ABC transporter permease [K02034]
EYF70_11705: ABC transporter substrate-binding protein [K02035]
EYF70_11875: ABC transporter substrate-binding protein [K02035]
EYF70_14530: ABC transporter substrate-binding protein [K02035]
EYF70_18795: ABC transporter substrate-binding protein [K02035]
EYF70_29560: heme-binding protein [K02035]
flhC (EYF70_07235): flagellar transcriptional activator FlhC [K02402]
flhD (EYF70_07230): flagellar transcriptional activator FlhD [K02403]
secA (EYF70_23640): preprotein translocase subunit SecA [K03070; EC 7.4.2.8]
secB (EYF70_27385): preprotein translocase subunit SecB [K03071]
secE (EYF70_27065): preprotein translocase subunit SecE [K03073]
secG (EYF70_06635): preprotein translocase subunit SecG [K03075]
secY (EYF70_26735): preprotein translocase subunit SecY [K03076]
ftsY (EYF70_23805): fused signal recognition particle receptor [K03110]
yajC (EYF70_30860): preprotein translocase subunit YajC [K03210]
yidC (EYF70_30530): YidC/Oxa1 family membrane protein insertase [K03217]
kdpE (EYF70_02000): two-component system response regulator KdpE [K07667]
EYF70_05560: HAMP domain-containing protein [K07711; EC 2.7.13.3]
EYF70_05550: response regulator [K07715]
EYF70_25325: cyclic nucleotide-binding domain-containing protein [K10914]
EYF70_04280: HAMP domain-containing histidine kinase [K10916; EC 2.7.13.3, 3.1.3.-]
EYF70_27010: sensor histidine kinase [K10916; EC 2.7.13.3, 3.1.3.-]
ribD (EYF70_20060): diaminohydroxyphosphoribosylaminopyrimidine deaminase / 5-amino-6-(5-phosphoribosylamino)uracil reductase [K11752; EC 3.5.4.26, 1.1.1.193]
EYF70_03360: efflux transporter outer membrane subunit [K18139]
EYF70_04700: efflux transporter outer membrane subunit [K18139]
EYF70_05705: efflux transporter outer membrane subunit [K18139]
EYF70_11120: efflux transporter outer membrane subunit [K18139]

This pathway is Quorum sensing - Pseudoduganella albidiflava.
KEGG pathway mali02024
Class: Cellular Processes > Cellular community - prokaryotes

Quorum sensing (QS) is a regulatory system that allows bacteria to share information about cell density and adjust gene expression accordingly. All QS bacteria produce and release chemical signal molecules called autoinducers (AIs) that increase in concentration as a function of cell density. The most commonly studied AIs belong to one of the following three categories: acylated homoserine lactones, also referred to as AI-1, used by Gram-negative bacteria; peptide signals, used by Gram-positive bacteria; and AI-2, used by both Gram-negative and Gram-positive bacteria. QS can be divided into at least 4 steps: production of AIs by the bacterial cell; release of AIs, either actively or passively, into the surrounding environment; recognition of AIs by specific receptors; and leading to changes in gene regulation once they exceed a threshold concentration. The processes controlled by QS include virulence, competence, conjugation, antibiotic production, motility, sporulation, and biofilm formation.
